# Protein export - Sphingobacterium daejeonense
KEGG pathway sdj03060
Organism: Sphingobacterium daejeonense (Prokaryotes > Bacteria > Bacteroidota > Sphingobacterium)
The steps and any description are KEGG's general ones. This genome's genes are matched to them by orthology.
Class: Genetic Information Processing > Folding, sorting and degradation

The protein export is the active transport of proteins from the cytoplasm to the exterior of the cell, or to the periplasmic compartment in Gram-negative bacteria. The sec dependent pathway is the general protein export system that transports newly synthesized proteins into or across the cell membrane. The translocation channel is formed from a conserved trimeric membrane protein complex, called the Sec61/SecY complex. The twin-arginine translocation (Tat) pathway is another protein transport system that transports folded proteins in bacteria, archaea, and chloroplasts. Many Tat systems comprise three functionally different membrane proteins, TatA, TatB, and TatC, but TatA and TatE seem to have overlapping functions, with TatA having by far the more important role.

## Genes
secY (NCTC13534_04780): preprotein translocase subunit SecY [K03076]
NCTC13534_00851: preprotein translocase subunit SecE [K03073]
NCTC13534_05075: preprotein translocase subunit SecG [K03075]
secDF (NCTC13534_02068): bifunctional preprotein translocase subunit SecD/SecF [K12257]
yajC (NCTC13534_04150): preprotein translocase subunit YajC [K03210]
yidC (NCTC13534_01214): Oxa1Ec [K03217]
secA (NCTC13534_00019): preprotein translocase subunit SecA [K03070; EC 7.4.2.8]
ffh_1 (NCTC13534_00766): Fifty-four homolog [K03106; EC 3.6.5.4]
ffh_2 (NCTC13534_00767): Fifty-four homolog [K03106; EC 3.6.5.4]
ftsY (NCTC13534_00042): Cell division protein FtsY homolog [K03110]
tatAd (NCTC13534_04424): Sec-independent protein translocase protein TatAd [K03116]
NCTC13534_01072: DNA methylase [K03117]
tatC2 (NCTC13534_00795): Sec-independent protein translocase protein TatCy [K03118]
NCTC13534_00796: twin-arginine protein translocation system subunit TatC [K03118]
lepB (NCTC13534_00396): Signal peptidase I [K03100; EC 3.4.21.89]
NCTC13534_00755: lipoprotein signal peptidase [K03101; EC 3.4.23.36]
NCTC13534_00756: lipoprotein signal peptidase [K03101; EC 3.4.23.36]
lspA (NCTC13534_03519): Lipoprotein signal peptidase [K03101; EC 3.4.23.36]
NCTC13534_03393: signal peptidase I [K13280; EC 3.4.21.89]
